Mitotic Metaphase and Anaphase

Organism: Plasmodium falciparum
Source: Reactome R-PFA-2555396

Inferred computationally, by protein orthology, from the curated human pathway; names of forms and residue numbers follow that pathway's proteins.

Parent pathway: M Phase
Child pathways:
- Mitotic Anaphase

Members (sub-pathways included) (3): PF3D7_0809600, PF3D7_1117700, PF3D7_1137400